Phosphotransferase system (PTS) - Streptomyces formicae
KEGG pathway sfk02060
Organism: Streptomyces formicae (Prokaryotes > Bacteria > Actinomycetota > Streptomyces)
Derived from the reference map by orthology, which does not show that the pathway is active here.
Class: Environmental Information Processing > Membrane transport

Interactions and regulation (reference wiring, genes placed by orthology):
- Key: -> activation, -| inhibition, => induced expression, =| repressed expression, --- binding, -+- dissociation, ..> indirect effect, -/- lost interaction, ... state change.
- KY5_1120 [ptsI] -> KY5_5977c [ptsH] (phosphorylation)
- KY5_5977c [ptsH] -> KY5_1119 [crr]; KY5_3043 [nagE]/KY5_3044 [nagE]; KY5_3659 [scrA]; the complex of KY5_0276c [ulaA] + KY5_0277c [ulaC]; KY5_3188 [manP] (phosphorylation)
- KY5_1119 [crr] is linked to D-Glucose 6-phosphate (relation type not given)
- KY5_3043 [nagE]/KY5_3044 [nagE] is linked to N-Acetyl-D-glucosamine 6-phosphate (relation type not given)
- KY5_1119 [crr] is linked to Maltose 6'-phosphate/D-Glucose 6-phosphate (relation type not given)
- KY5_3659 [scrA] is linked to Sucrose 6-phosphate (relation type not given)
- KY5_1119 [crr] is linked to Arbutin 6-phosphate/Salicin 6-phosphate/6-Phospho-beta-D-glucosyl-(1,4)-D-glucose (relation type not given)
- KY5_1119 [crr] is linked to N-Acetylmuramic acid 6-phosphate (relation type not given)
- KY5_1119 [crr] is linked to alpha,alpha'-Trehalose 6-phosphate (relation type not given)
- KY5_3188 [manP] -> D-Mannose 6-phosphate (phosphorylation)
- The complex of KY5_0276c [ulaA] + KY5_0277c [ulaC] is linked to L-Ascorbate 6-phosphate (relation type not given)
- KY5_5977c [ptsH] -> KY5_3404c [fruA] (phosphorylation)
- D-Glucose is linked to KY5_1119 [crr] (relation type not given)
- KY5_3405c [fruK] is linked to beta-D-Fructose 1,6-bisphosphate (relation type not given)
- N-Acetyl-D-glucosamine is linked to KY5_3043 [nagE]/KY5_3044 [nagE] (relation type not given)
- Maltose/D-Glucose is linked to KY5_1119 [crr] (relation type not given)
- Sucrose is linked to KY5_3659 [scrA] (relation type not given)
- Arbutin/Salicin/Cellobiose is linked to KY5_1119 [crr] (relation type not given)
- alpha,alpha-Trehalose is linked to KY5_1119 [crr] (relation type not given)
- N-Acetylmuramate is linked to KY5_1119 [crr] (relation type not given)
- D-Mannose -> KY5_3188 [manP] (phosphorylation)
- Ascorbate is linked to the complex of KY5_0276c [ulaA] + KY5_0277c [ulaC] (relation type not given)

Genes:
- KY5_1120: Phosphoenolpyruvate-protein phosphotransferase of PTS system [K08483; EC 2.7.3.9]
- KY5_5977c: Phosphocarrier protein of PTS system [K02784]
- KY5_1119: PTS system, N-acetylglucosamine-specific IIA component [K02777; EC 2.7.1.-]
- KY5_3043: PTS system, N-acetylglucosamine-specific IIB component / PTS system, N-acetylglucosamine-specific IIC component [K02804; EC 2.7.1.193]
- KY5_3044: PTS system, N-acetylglucosamine-specific IIB component / PTS system, N-acetylglucosamine-specific IIC component [K02804; EC 2.7.1.193]
- KY5_3659: PTS system, N-acetylmuramic acid-specific IIB component [K02810; EC 2.7.1.211]
- KY5_3188: PTS system, mannose-specific IIB component [K25814; EC 2.7.1.191]
- KY5_0277c: Putative phosphotransferase system protein [K02821; EC 2.7.1.194]
- KY5_0276c: membrane protein [K03475]
- KY5_3404c: PTS system, fructose-specific IIA component [K02770; EC 2.7.1.202]
- KY5_3405c: 1-phosphofructokinase [K00882; EC 2.7.1.56]
